Phosphatidylinositol phosphate biosynthesis in Gordonia sputi NBRC 100414

Class: Phospholipid metabolism. Proteins placed by automatic annotation (unreviewed entries).

Member. Genes: GOSPT_064_00110 (H5U0W5)
  1,2-di-(9Z-octadecenoyl)-sn-glycero-3-cytidine-5'-diphosphate + 1D-myo-inositol 3-phosphate = 1,2-di-(9Z-octadecenoyl)-sn-glycero-3-phospho-(1D-myo-inositol-3-phosphate) + CMP + H(+) [RHEA:61216]
  a CDP-1,2-diacyl-sn-glycerol + 1D-myo-inositol 3-phosphate = a 1,2-diacyl-sn-glycero-3-phospho-(1D-myo-inositol-3-phosphate) + CMP + H(+) [RHEA:60504]
